EMBL GEMs Pasteurella bettyae CCUG 2042: Threonine and Lysine Metabolism
Organism: Pasteurella bettyae CCUG 2042
12 reactions and 13 genes.
The model file names no subsystems; reactions are grouped by the subsystem or pathway that their identifiers have in BiGG, VMH, KEGG or MetaCyc, so a group may be only a fragment of its pathway.

1. Aspartate kinase, EC 2.7.2.4
   L-Aspartate + ATP <-> 4-Phospho-L-aspartate + ADP  (cytosol)
   Genes: WP_005761505.1 or WP_005761567.1

2. Aspartate-semialdehyde dehydrogenase, EC 1.2.1.11
   L-Aspartate 4-semialdehyde + NADP+ + Phosphate <-> 4-Phospho-L-aspartate + H+ + NADPH  (cytosol)
   Genes: WP_005759020.1 or WP_005760889.1

3. L-allo-threonine dehydrogenase, EC 1.1.1.381
   L-Allo-threonine + NADP+ <-> L-2-Amino-3-oxobutanoate + H+ + NADPH  (cytosol)
   Genes: WP_005760441.1

4. Homoserine dehydrogenase (NADPH), EC 1.1.1.3
   L-Homoserine + NADP+ <-> L-Aspartate 4-semialdehyde + H+ + NADPH  (cytosol)
   Genes: WP_005761505.1

5. Dihydrodipicolinate synthase
   L-Aspartate 4-semialdehyde + Pyruvate -> 2,3-Dihydrodipicolinate + H+ + 2 H2O  (cytosol)
   Genes: WP_005761333.1

6. Dihydrodipicolinate reductase (NADPH), EC 1.3.1.26
   2,3-Dihydrodipicolinate + H+ + NADPH -> NADP+ + 2,3,4,5-Tetrahydrodipicolinate  (cytosol)
   Genes: WP_005759050.1

7. Tetrahydrodipicolinate succinylase, EC 2.3.1.117
   H2O + Succinyl-CoA + 2,3,4,5-Tetrahydrodipicolinate -> CoA + N-Succinyl-2-L-amino-6-oxoheptanedioate  (cytosol)
   Genes: WP_005759189.1

8. Homoserine kinase, EC 2.7.1.39
   ATP + L-Homoserine -> ADP + H+ + O-Phospho-L-homoserine  (cytosol)
   Genes: WP_005761500.1

9. Threonine synthase, EC 4.2.3.1
   H2O + O-Phospho-L-homoserine -> Phosphate + L-Threonine  (cytosol)
   Genes: WP_005761464.1

10. Succinyl-diaminopimelate desuccinylase, EC 3.5.1.18
   H2O + N-Succinyl-LL-2,6-diaminoheptanedioate -> LL-2,6-Diaminoheptanedioate + Succinate  (cytosol)
   Genes: WP_005759910.1

11. Diaminopimelate epimerase, EC 5.1.1.7
   LL-2,6-Diaminoheptanedioate <-> Meso-2,6-Diaminoheptanedioate  (cytosol)
   Genes: WP_005758726.1

12. Diaminopimelate decarboxylase, EC 4.1.1.20
   Meso-2,6-Diaminoheptanedioate + H+ -> CO2 + L-Lysine  (cytosol)
   Genes: WP_005761165.1

Genes: WP_005759020.1, WP_005760889.1, WP_005761505.1, WP_005761567.1, WP_005760441.1, WP_005761165.1, WP_005758726.1, WP_005759050.1, WP_005761333.1, WP_005761500.1, WP_005759910.1, WP_005759189.1, WP_005761464.1